# Other glycan degradation - Pocillopora damicornis (lace coral)
KEGG pathway pdam00511
Organism: Pocillopora damicornis (lace coral) (Eukaryotes > Animals > other Eumetazoa > Cnidarians)
The steps and any description are KEGG's general ones. This genome's genes are matched to them by orthology.
Class: Metabolism > Glycan biosynthesis and metabolism

Genes:
  113683813: sialidase-1-like [K01186; EC 3.2.1.18]
  113676606: beta-galactosidase-like [K12309; EC 3.2.1.23]
  113686510: beta-hexosaminidase 1-like [K12373; EC 3.2.1.52]
  113666474: beta-hexosaminidase subunit beta-like [K12373; EC 3.2.1.52]
  113666476: beta-hexosaminidase subunit beta-like [K12373; EC 3.2.1.52]
  113669725: uncharacterized protein LOC113669725 [K12373; EC 3.2.1.52]
  113669726: uncharacterized protein LOC113669726 [K12373; EC 3.2.1.52]
  113669743: uncharacterized protein LOC113669743 [K12373; EC 3.2.1.52]
  113669747: uncharacterized protein LOC113669747 [K12373; EC 3.2.1.52]
  113669752: uncharacterized protein LOC113669752 [K12373; EC 3.2.1.52]
  113667637: hexosaminidase D-like [K14459; EC 3.2.1.52]
  113667742: hexosaminidase D-like [K14459; EC 3.2.1.52]
  113673812: alpha-mannosidase 2C1-like [K01191; EC 3.2.1.24]
  113678650: lysosomal alpha-mannosidase-like [K12311; EC 3.2.1.24]
  113684974: beta-mannosidase-like isoform X1 [K01192; EC 3.2.1.25]
  113669270: cytosolic endo-beta-N-acetylglucosaminidase-like [K01227; EC 3.2.1.96]
  113672298: uncharacterized protein LOC113672298 [K01206; EC 3.2.1.51]
  113671411: alpha-L-fucosidase-like [K01206; EC 3.2.1.51]
  113667463: alpha-L-fucosidase-like [K01206; EC 3.2.1.51]
  113671497: alpha-L-fucosidase 1-like [K01206; EC 3.2.1.51]
  113671622: uncharacterized protein LOC113671622 [K01444; EC 3.5.1.26]
  113680388: N(4)-(Beta-N-acetylglucosaminyl)-L-asparaginase- like [K01444; EC 3.5.1.26]
  113686687: glucosylceramidase-like [K01201; EC 3.2.1.45]
  113686723: glucosylceramidase-like [K01201; EC 3.2.1.45]
  113668437: non-lysosomal glucosylceramidase-like [K17108; EC 3.2.1.45]
  113672919: uncharacterized protein LOC113672919 [K17108; EC 3.2.1.45]
  113666024: uncharacterized protein LOC113666024 [K17108; EC 3.2.1.45]
  113667837: uncharacterized protein LOC113667837 [K17108; EC 3.2.1.45]
